Organism: Alteribacter lacisalsi. Proteins placed by automatic annotation (unreviewed entries).

Sub-pathway: N-formimidoyl-L-glutamate from L-histidine
Step 1 of 3: histidine ammonia-lyase (EC 4.3.1.3). Genes: hutH (CR205_14400, A0A2W0HHF5)
  L-histidine = trans-urocanate + NH4(+) [RHEA:21232]
Step 2 of 3: urocanate hydratase (EC 4.2.1.49). Genes: hutU (CR205_14345, A0A2W0H4U5)
  4-imidazolone-5-propanoate = trans-urocanate + H2O [RHEA:13101]
Step 3 of 3: imidazolonepropionase (EC 3.5.2.7). Genes: hutI (CR205_14340, A0A2W0H4U6)
  4-imidazolone-5-propanoate + H2O = N-formimidoyl-L-glutamate [RHEA:23660]

Pathway: L-histidine degradation into L-glutamate (amino-acid degradation) in Alteribacter lacisalsi.
